Transport, Inner Membrane in Shewanella sediminis HAW EB3
Subsystem of EMBL GEMs Shewanella sediminis HAW EB3, a genome-scale metabolic model of Shewanella sediminis HAW EB3. It holds 179 reactions and 67 genes.
The model file names no subsystems; reactions are grouped by the subsystem or pathway that their identifiers have in BiGG, VMH, KEGG or MetaCyc, so a group may be only a fragment of its pathway.

1. 1,2 diacylglycerol transport via flipping (periplasm to cytoplasm, n-C16:1)
   1,2-Diacyl-sn-glycerol (dihexadec-9-enoyl, n-C16:1) [periplasm] -> 1,2-Diacyl-sn-glycerol (dihexadec-9-enoyl, n-C16:1) [cytosol]

2. 2-Acyl-sn-glycero-3-phosphatidate (n-C12:0) transporter via facilitated diffusion (periplasm)
   2-dodecanoyl-sn-glycerol 3-phosphate [periplasm] -> 2-dodecanoyl-sn-glycerol 3-phosphate [cytosol]

3. 2-Acyl-sn-glycero-3-phosphatidate (n-C14:0) transporter via facilitated diffusion (periplasm)
   2-tetradecanoyl-sn-glycerol 3-phosphate [periplasm] -> 2-tetradecanoyl-sn-glycerol 3-phosphate [cytosol]

4. 2-Acyl-sn-glycero-3-phosphatidate (n-C14:1) transporter via facilitated diffusion (periplasm)
   2-tetradec-7-enoyl-sn-glycerol 3-phosphate [periplasm] -> 2-tetradec-7-enoyl-sn-glycerol 3-phosphate [cytosol]

5. 2-Acyl-sn-glycero-3-phosphatidate (n-C16:0) transporter via facilitated diffusion (periplasm)
   2-hexadecanoyl-sn-glycerol 3-phosphate [periplasm] -> 2-hexadecanoyl-sn-glycerol 3-phosphate [cytosol]

6. 2-Acyl-sn-glycero-3-phosphatidate (n-C16:1) transporter via facilitated diffusion (periplasm)
   2-hexadec-9-enoyl-sn-glycerol 3-phosphate [periplasm] -> 2-hexadec-9-enoyl-sn-glycerol 3-phosphate [cytosol]

7. 2-Acyl-sn-glycero-3-phosphatidate (n-C18:0) transporter via facilitated diffusion (periplasm)
   2-octadecanoyl-sn-glycerol 3-phosphate [periplasm] -> 2-octadecanoyl-sn-glycerol 3-phosphate [cytosol]

8. 2-Acyl-sn-glycero-3-phosphatidate (n-C18:1) transporter via facilitated diffusion (periplasm)
   2-octadec-11-enoyl-sn-glycerol 3-phosphate [periplasm] -> 2-octadec-11-enoyl-sn-glycerol 3-phosphate [cytosol]

9. 2-Acyl-sn-glycero-3-phosphoethanolamine (n-C12:0) transporter via facilitated diffusion (periplasm)
   2-Acyl-sn-glycero-3-phosphoethanolamine (n-C12:0) [periplasm] -> 2-Acyl-sn-glycero-3-phosphoethanolamine (n-C12:0) [cytosol]

10. 2-Acyl-sn-glycero-3-phosphoethanolamine (n-C14:0) transporter via facilitated diffusion (periplasm)
   2-Acyl-sn-glycero-3-phosphoethanolamine (n-C14:0) [periplasm] -> 2-Acyl-sn-glycero-3-phosphoethanolamine (n-C14:0) [cytosol]

11. 2-Acyl-sn-glycero-3-phosphoethanolamine (n-C14:1) transporter via facilitated diffusion (periplasm)
   2-Acyl-sn-glycero-3-phosphoethanolamine (n-C14:1) [periplasm] -> 2-Acyl-sn-glycero-3-phosphoethanolamine (n-C14:1) [cytosol]

12. 2-Acyl-sn-glycero-3-phosphoethanolamine (n-C16:0) transporter via facilitated diffusion (periplasm)
   2-Acyl-sn-glycero-3-phosphoethanolamine (n-C16:0) [periplasm] -> 2-Acyl-sn-glycero-3-phosphoethanolamine (n-C16:0) [cytosol]

13. 2-Acyl-sn-glycero-3-phosphoethanolamine (n-C16:1) transporter via facilitated diffusion (periplasm)
   2-Acyl-sn-glycero-3-phosphoethanolamine (n-C16:1) [periplasm] -> 2-Acyl-sn-glycero-3-phosphoethanolamine (n-C16:1) [cytosol]

14. 2-Acyl-sn-glycero-3-phosphoethanolamine (n-C18:0) transporter via facilitated diffusion (periplasm)
   2-Acyl-sn-glycero-3-phosphoethanolamine (n-C18:0) [periplasm] -> 2-Acyl-sn-glycero-3-phosphoethanolamine (n-C18:0) [cytosol]

15. 2-Acyl-sn-glycero-3-phosphoethanolamine (n-C18:1) transporter via facilitated diffusion (periplasm)
   2-Acyl-sn-glycero-3-phosphoethanolamine (n-C18:1) [periplasm] -> 2-Acyl-sn-glycero-3-phosphoethanolamine (n-C18:1) [cytosol]

16. 2-Acyl-sn-glycero-3-phosphoglycerol (n-C12:0) transporter via facilitated diffusion (periplasm)
   2-Acyl-sn-glycero-3-phosphoglycerol (n-C12:0) [periplasm] -> 2-Acyl-sn-glycero-3-phosphoglycerol (n-C12:0) [cytosol]

17. 2-Acyl-sn-glycero-3-phosphoglycerol (n-C14:0) transporter via facilitated diffusion (periplasm)
   2-Acyl-sn-glycero-3-phosphoglycerol (n-C14:0) [periplasm] -> 2-Acyl-sn-glycero-3-phosphoglycerol (n-C14:0) [cytosol]

18. 2-Acyl-sn-glycero-3-phosphoglycerol (n-C14:1) transporter via facilitated diffusion (periplasm)
   2-Acyl-sn-glycero-3-phosphoglycerol (n-C14:1) [periplasm] -> 2-Acyl-sn-glycero-3-phosphoglycerol (n-C14:1) [cytosol]

19. 2-Acyl-sn-glycero-3-phosphoglycerol (n-C16:0) transporter via facilitated diffusion (periplasm)
   2-Acyl-sn-glycero-3-phosphoglycerol (n-C16:0) [periplasm] -> 2-Acyl-sn-glycero-3-phosphoglycerol (n-C16:0) [cytosol]

20. 2-Acyl-sn-glycero-3-phosphoglycerol (n-C16:1) transporter via facilitated diffusion (periplasm)
   2-Acyl-sn-glycero-3-phosphoglycerol (n-C16:1) [periplasm] -> 2-Acyl-sn-glycero-3-phosphoglycerol (n-C16:1) [cytosol]

21. 2-Acyl-sn-glycero-3-phosphoglycerol (n-C18:0) transporter via facilitated diffusion (periplasm)
   2-Acyl-sn-glycero-3-phosphoglycerol (n-C18:0) [periplasm] -> 2-Acyl-sn-glycero-3-phosphoglycerol (n-C18:0) [cytosol]

22. 2-Acyl-sn-glycero-3-phosphoglycerol (n-C18:1) transporter via facilitated diffusion (periplasm)
   2-Acyl-sn-glycero-3-phosphoglycerol (n-C18:1) [periplasm] -> 2-Acyl-sn-glycero-3-phosphoglycerol (n-C18:1) [cytosol]

23. D Glycerate 2 phosphate phosphate antiporter periplasm
   Phosphate [cytosol] + D-Glycerate 2-phosphate [periplasm] -> D-Glycerate 2-phosphate [cytosol] + Phosphate [periplasm]

24. 3OXOADPt LPAREN pp RPAREN
   H+ [periplasm] + 3-Oxoadipate [periplasm] <-> H+ [cytosol] + 3-Oxoadipate [cytosol]

25. 3 Phospho D glycerate phosphate antiporter periplasm
   Phosphate [cytosol] + 3-Phospho-D-glycerate [periplasm] -> 3-Phospho-D-glycerate [cytosol] + Phosphate [periplasm]

26. 4-hydroxybenzoaldehyde transport in via proton symport  (periplasm)
   H+ [periplasm] + 4-Hydroxybenzaldehyde [periplasm] -> H+ [cytosol] + 4-Hydroxybenzaldehyde [cytosol]

27. 4 hydroxyphenylacetate transport in via proton symport periplasm
   H+ [periplasm] + 4-Hydroxyphenylacetate [periplasm] -> H+ [cytosol] + 4-Hydroxyphenylacetate [cytosol]
   Genes: WP_012144777.1

28. 4-hydroxy-L-threonine transport
   H+ [periplasm] + 4-Hydroxy-L-threonine [periplasm] <-> 4-Hydroxy-L-threonine [cytosol] + H+ [cytosol]

29. 5-Methylthio-D-ribose transport via proton symport (periplasm)
   5-Methylthio-D-ribose [cytosol] + H+ [cytosol] -> 5-Methylthio-D-ribose [periplasm] + H+ [periplasm]

30. 4-aminobutyrate transport in via proton symport (periplasm)
   4-Aminobutanoate [periplasm] + H+ [periplasm] -> 4-Aminobutanoate [cytosol] + H+ [cytosol]

31. Acetaldehyde reversible transport (periplasm)
   Acetaldehyde [periplasm] <-> Acetaldehyde [cytosol]
   Genes: none (spontaneous)

32. N-Acetyl-D-glucosamine transport via PEP:Pyr PTS  (periplasm)
   Phosphoenolpyruvate [cytosol] + N-Acetyl-D-glucosamine [periplasm] -> N-Acetyl-D-glucosamine 6-phosphate [cytosol] + Pyruvate [cytosol]
   Genes: (WP_012142758.1 and WP_012142760.1 and WP_012143501.1) or (WP_012142758.1 and WP_012142759.1 and WP_012142760.1 and WP_012143501.1)

33. Pyruvate reversible transport via proton symport (periplasm)
   H+ [periplasm] + Pyruvate [periplasm] <-> H+ [cytosol] + Pyruvate [cytosol]
   Genes: WP_012142093.1

34. Cisaconitate transport periplasm
   Cis-Aconitate [periplasm] -> Cis-Aconitate [cytosol]

35. O-Acetyl-L-serine export via facilitated transport
   O-Acetyl-L-serine [cytosol] -> O-Acetyl-L-serine [periplasm]
   Genes: WP_012141840.1

36. Acetate reversible transport via proton symport (periplasm)
   Acetate [periplasm] + H+ [periplasm] <-> Acetate [cytosol] + H+ [cytosol]
   Genes: WP_012142093.1

37. Na+/Acetate symport (periplasm)
   Acetate [periplasm] + Sodium [periplasm] <-> Acetate [cytosol] + Sodium [cytosol]
   Genes: WP_012142093.1

38. Adenine transport via proton symport (reversible) (periplasm)
   Adenine [periplasm] + H+ [periplasm] <-> Adenine [cytosol] + H+ [cytosol]
   Genes: WP_012143751.1

39. Adenosine transport in via proton symport (periplasm)
   Adenosine [periplasm] + H+ [periplasm] <-> Adenosine [cytosol] + H+ [cytosol]

40. D-alanyl-D-alanine (DalaDala) transport via ABC system (periplasm)
   ATP [cytosol] + H2O [cytosol] + D-Alanyl-D-alanine [periplasm] -> ADP [cytosol] + D-Alanyl-D-alanine [cytosol] + H+ [cytosol] + Phosphate [cytosol]
   Genes: WP_012141895.1 and WP_012141897.1 and WP_012141898.1 and WP_012142025.1 and WP_041421596.1

41. L-alanine transport in via sodium symport (periplasm)
   L-Alanine [periplasm] + Sodium [periplasm] -> L-Alanine [cytosol] + Sodium [cytosol]
   Genes: WP_012141534.1

42. Allantoin transport in via proton symport (periplasm)
   Allantoin [periplasm] + H+ [periplasm] <-> Allantoin [cytosol] + H+ [cytosol]

43. Arsenite transporter via sodium antiport (periplasm)
   Arsenite [cytosol] + Sodium [periplasm] -> Sodium [cytosol] + Arsenite [periplasm]
   Genes: WP_012140924.1

44. L-asparate transport via proton symport (3 H) (periplasm)
   L-Aspartate [periplasm] + 3 H+ [periplasm] -> L-Aspartate [cytosol] + 3 H+ [cytosol]
   Genes: WP_012143039.1

45. L-aspartate transport in via proton symport (periplasm)
   L-Aspartate [periplasm] + H+ [periplasm] -> L-Aspartate [cytosol] + H+ [cytosol]
   Genes: WP_012141209.1

46. Butyrate transport via proton symport, reversible (periplasm)
   Butyrate (n-C4:0) [periplasm] + H+ [periplasm] <-> Butyrate (n-C4:0) [cytosol] + H+ [cytosol]
   Genes: WP_012142093.1

47. Butyrate transport via sodium symport (periplasm)
   Butyrate (n-C4:0) [periplasm] + Sodium [periplasm] -> Butyrate (n-C4:0) [cytosol] + Sodium [cytosol]
   Genes: WP_012142093.1

48. L-Cysteinylglycine (Cys-Gly) transport via ABC system (periplasm)
   ATP [cytosol] + H2O [cytosol] + Cys-Gly [periplasm] -> ADP [cytosol] + Cys-Gly [cytosol] + H+ [cytosol] + Phosphate [cytosol]
   Genes: WP_012141895.1 and WP_012141897.1 and WP_012141898.1 and WP_012142025.1 and WP_041421596.1

49. Choline transport via proton symport (periplasm)
   Choline [periplasm] + H+ [periplasm] -> Choline [cytosol] + H+ [cytosol]
   Genes: WP_041421591.1

50. Chitobiose transport via PEP:Pyr PTS (periplasm)
   Phosphoenolpyruvate [cytosol] + N,N'-diacetylchitobiose [periplasm] -> Diacetylchitobiose-6-phosphate [cytosol] + Pyruvate [cytosol]
   Genes: WP_012142759.1

51. CO2 transporter via diffusion (periplasm)
   CO2 [periplasm] <-> CO2 [cytosol]
   Genes: none (spontaneous)

52. L-carnitine outward transport (H+ antiport)
   L-Carnitine [periplasm] + H+ [periplasm] <-> L-Carnitine [cytosol] + H+ [cytosol]

53. Carnitine/butyrobetaine antiporter (periplasm)
   Gamma-butyrobetaine [cytosol] + L-Carnitine [periplasm] -> L-Carnitine [cytosol] + Gamma-butyrobetaine [periplasm]
   Genes: WP_012143563.1

54. Cytosine transport in via proton symport (periplasm)
   Cytosine [periplasm] + H+ [periplasm] -> Cytosine [cytosol] + H+ [cytosol]
   Genes: WP_012143139.1

55. Cyanate transport via proton symport (periplasm)
   Cyanate [periplasm] + H+ [periplasm] -> Cyanate [cytosol] + H+ [cytosol]
   Genes: WP_012142240.1

56. L-cysteine export via ABC system (cytoplasm to periplasm), EC 3.6.3.21
   ATP [cytosol] + L-Cysteine [cytosol] + H2O [cytosol] -> ADP [cytosol] + H+ [cytosol] + Phosphate [cytosol] + L-Cysteine [periplasm]
   Genes: WP_012144182.1 and WP_012144183.1

57. L-cysteine export via facilitated transport
   L-Cysteine [cytosol] -> L-Cysteine [periplasm]
   Genes: WP_012141840.1

58. Cytidine transport in via proton symport (periplasm)
   Cytidine [periplasm] + H+ [periplasm] <-> Cytidine [cytosol] + H+ [cytosol]

59. Dihydroxyacetone transport via facilitated diffusion (periplasm)
   Dihydroxyacetone [periplasm] <-> Dihydroxyacetone [cytosol]

60. Deoxy D ribose transport via proton symport periplasm
   H+ [periplasm] + Deoxyribose [periplasm] <-> H+ [cytosol] + Deoxyribose [cytosol]

61. Ethanol reversible transport via diffusion (periplasm)
   Ethanol [periplasm] <-> Ethanol [cytosol]
   Genes: none (spontaneous)

62. Fatty-acid--CoA ligase (isobutanoate transport via vectoral Co-A coupling)
   ATP [cytosol] + CoA [cytosol] + H+ [periplasm] + Isobutyrate [periplasm] -> AMP [cytosol] + H+ [cytosol] + Diphosphate [cytosol] + Isobutyryl-CoA [cytosol]

63. Formaldehyde transport via diffusion (periplasm)
   Formaldehyde [periplasm] <-> Formaldehyde [cytosol]
   Genes: none (spontaneous)

64. Iron (II) transport via ABC system (GTP) (periplasm)
   GTP [cytosol] + H2O [cytosol] + Fe2+ [periplasm] -> Fe2+ [cytosol] + GDP [cytosol] + H+ [cytosol] + Phosphate [cytosol]
   Genes: WP_012141145.1

65. Iron (III) transport via ABC system (GTP) (periplasm)
   GTP [cytosol] + H2O [cytosol] + Fe3+ [periplasm] -> Fe3+ [cytosol] + GDP [cytosol] + H+ [cytosol] + Phosphate [cytosol]
   Genes: WP_012141145.1

66. Enterochelin transport2 via ABC system periplasm
   ATP [cytosol] + Enterochelin [cytosol] + H2O [cytosol] -> ADP [cytosol] + H+ [cytosol] + Phosphate [cytosol] + Enterochelin [periplasm]
   Genes: WP_012144473.1

67. Formamide transport
   Formamide [cytosol] <-> Formamide [periplasm]

68. L-fucose transport via proton symport (periplasm)
   L-Fucose [periplasm] + H+ [periplasm] <-> L-Fucose [cytosol] + H+ [cytosol]
   Genes: WP_041422003.1

69. Fumarate transport via proton symport (3 H) (periplasm)
   Fumarate [periplasm] + 3 H+ [periplasm] -> Fumarate [cytosol] + 3 H+ [cytosol]
   Genes: WP_012143039.1

70. Succinate:fumarate antiporter (periplasm)
   Succinate [cytosol] + Fumarate [periplasm] <-> Fumarate [cytosol] + Succinate [periplasm]
   Genes: WP_012143039.1

71. Succintate transport via proton symport (3 H) (periplasm)
   3 H+ [periplasm] + Succinate [periplasm] -> 3 H+ [cytosol] + Succinate [cytosol]
   Genes: WP_012143039.1

72. Sn-glycerol-3-phosphocholine transport via ABC system (periplasm)
   ATP [cytosol] + H2O [cytosol] + Sn-Glycero-3-phosphocholine [periplasm] -> ADP [cytosol] + Sn-Glycero-3-phosphocholine [cytosol] + H+ [cytosol] + Phosphate [cytosol]

73. Sn-glycerol-3-phosphoserine transport via ABC system (periplasm)
   ATP [cytosol] + H2O [cytosol] + Glycerophosphoserine [periplasm] -> ADP [cytosol] + Glycerophosphoserine [cytosol] + H+ [cytosol] + Phosphate [cytosol]

74. D-galacturonate transport via proton symport, reversible (periplasm)
   D-Galacturonate [periplasm] + H+ [periplasm] <-> D-Galacturonate [cytosol] + H+ [cytosol]
   Genes: WP_012143909.1

75. D-gluconate transport via proton symport, reversible (periplasm)
   D-Gluconate [periplasm] + H+ [periplasm] <-> D-Gluconate [cytosol] + H+ [cytosol]
   Genes: WP_012143115.1

76. D-glucose transport via PEP:Pyr PTS (periplasm)
   Phosphoenolpyruvate [cytosol] + D-Glucose [periplasm] -> D-Glucose 6-phosphate [cytosol] + Pyruvate [cytosol]
   Genes: (WP_012142758.1 and WP_012142760.1) or (WP_012142758.1 and WP_012142760.1 and WP_012143501.1) or (WP_012142758.1 and WP_012142759.1 and WP_012142760.1 and WP_012143501.1)

77. D-glucuronate transport via proton symport, reversible (periplasm)
   D-Glucuronate [periplasm] + H+ [periplasm] <-> D-Glucuronate [cytosol] + H+ [cytosol]
   Genes: WP_012143909.1

78. L-glutamate transport via proton symport, reversible (periplasm)
   L-Glutamate [periplasm] + H+ [periplasm] <-> L-Glutamate [cytosol] + H+ [cytosol]
   Genes: WP_012141209.1

79. Na+/glutamate symport (periplasm)
   L-Glutamate [periplasm] + Sodium [periplasm] -> L-Glutamate [cytosol] + Sodium [cytosol]
   Genes: WP_012141702.1 or WP_012144715.1

80. Glycine betaine transport via proton symport (periplasm)
   Glycine betaine [periplasm] + H+ [periplasm] -> Glycine betaine [cytosol] + H+ [cytosol]

81. Sn-Glycerol 2-phosphate transport via ABC system (periplasm)
   ATP [cytosol] + H2O [cytosol] + Glycerol 2-phosphate [periplasm] -> ADP [cytosol] + Glycerol 2-phosphate [cytosol] + H+ [cytosol] + Phosphate [cytosol]

82. Glycolate transport via proton symport, reversible (periplasm)
   Glycolate [periplasm] + H+ [periplasm] <-> Glycolate [cytosol] + H+ [cytosol]

83. Glycerol transport via channel (periplasm)
   Glycerol [cytosol] <-> Glycerol [periplasm]
   Genes: none (spontaneous)

84. Glycine transport in via sodium symport (periplasm)
   Glycine [periplasm] + Sodium [periplasm] -> Glycine [cytosol] + Sodium [cytosol]
   Genes: WP_012141534.1

85. Glutathione export via ABC system (cytoplasm to periplasm)
   ATP [cytosol] + Reduced glutathione [cytosol] + H2O [cytosol] -> ADP [cytosol] + H+ [cytosol] + Phosphate [cytosol] + Reduced glutathione [periplasm]
   Genes: WP_012144182.1 and WP_012144183.1

86. Guanine transport via diffusion (periplasm)
   Guanine [periplasm] <-> Guanine [cytosol]

87. H2O transport via diffusion (periplasm)
   H2O [periplasm] <-> H2O [cytosol]
   Genes: none (spontaneous)

88. H2s transport (periplasm)
   Hydrogen sulfide [cytosol] -> Hydrogen sulfide [periplasm]
   Genes: none (spontaneous)

89. Hydrogen transport diffusion (periplasm)
   H2 [periplasm] <-> H2 [cytosol]
   Genes: none (spontaneous)

90. L-histidine transport via ABC system (periplasm), EC 3.6.3.21
   ATP [cytosol] + H2O [cytosol] + L-Histidine [periplasm] -> ADP [cytosol] + H+ [cytosol] + L-Histidine [cytosol] + Phosphate [cytosol]

91. L-homoserineserine efflux via proton symport
   L-Homoserine [cytosol] + H+ [periplasm] -> H+ [cytosol] + L-Homoserine [periplasm]
   Genes: WP_012141134.1 or WP_012143026.1 or WP_012144770.1

92. Hypoxanthine transport in via proton symport (periplasm)
   H+ [periplasm] + Hypoxanthine [periplasm] -> H+ [cytosol] + Hypoxanthine [cytosol]

93. ICITt kt
   H+ [periplasm] + Isocitrate [periplasm] <-> H+ [cytosol] + Isocitrate [cytosol]

94. L-isoleucine reversible transport via proton symport (periplasm)
   H+ [periplasm] + L-Isoleucine [periplasm] <-> H+ [cytosol] + L-Isoleucine [cytosol]
   Genes: WP_041421973.1

95. Na+/myo-inositol symporter (periplasm)
   Myo-Inositol [periplasm] + Sodium [periplasm] -> Myo-Inositol [cytosol] + Sodium [cytosol]
   Genes: WP_012144353.1

96. KDO(2)-lipid IV A transport via ABC system (periplasm)
   ATP [cytosol] + H2O [cytosol] + KDO(2)-lipid IV(A) [cytosol] -> ADP [cytosol] + H+ [cytosol] + Phosphate [cytosol] + KDO(2)-lipid IV(A) [periplasm]
   Genes: WP_012143163.1 or WP_012144032.1

97. L-alanyl-D-glutamate transport in via proton symport (periplasm)
   L-alanine-D-glutamate [periplasm] + H+ [periplasm] -> L-alanine-D-glutamate [cytosol] + H+ [cytosol]
   Genes: WP_012141452.1 or WP_012143368.1

98. L-alanyl-L-glutamate transport in via proton symport (periplasm)
   L-alanine-L-glutamate [periplasm] + H+ [periplasm] -> L-alanine-L-glutamate [cytosol] + H+ [cytosol]
   Genes: WP_012141452.1 or WP_012143368.1

99. Lactose transport via proton aniport (periplasm)
   Lactose [cytosol] + H+ [periplasm] -> H+ [cytosol] + Lactose [periplasm]
   Genes: WP_012141016.1

100. L-leucine reversible transport via proton symport (periplasm)
   H+ [periplasm] + L-Leucine [periplasm] <-> H+ [cytosol] + L-Leucine [cytosol]
   Genes: WP_041421973.1

101. L-lactate reversible transport via proton symport (periplasm)
   H+ [periplasm] + L-Lactate [periplasm] <-> H+ [cytosol] + L-Lactate [cytosol]

102. L-lysine transport out via proton antiport (cytoplasm to periplasm)
   L-Lysine [cytosol] + H+ [periplasm] -> H+ [cytosol] + L-Lysine [periplasm]
   Genes: WP_012142777.1 or WP_012144265.1

103. Malate transport via proton symport (3 H) (periplasm)
   3 H+ [periplasm] + L-Malate [periplasm] -> 3 H+ [cytosol] + L-Malate [cytosol]
   Genes: WP_012143039.1

104. D-mannose transport via PEP:Pyr PTS (periplasm)
   Phosphoenolpyruvate [cytosol] + D-Mannose [periplasm] -> D-Mannose 6-phosphate [cytosol] + Pyruvate [cytosol]

105. Melibiose transport in via antiport (periplasm)
   Melibiose [cytosol] + H+ [periplasm] -> H+ [cytosol] + Melibiose [periplasm]
   Genes: WP_012141016.1

106. Methanol reversible transport via diffusion (periplasm)
   Methanol [periplasm] <-> Methanol [cytosol]
   Genes: none (spontaneous)

107. Nitrogen exchange, diffusion (periplasm)
   Nitrogen [periplasm] <-> Nitrogen [cytosol]

108. Nicotinic acid uptake (periplasm)
   Nicotinate [periplasm] -> Nicotinate [cytosol]

109. NMN permease (periplasm)
   NMN [periplasm] -> NMN [cytosol]
   Genes: WP_012143087.1

110. Nitrate transport in via proton symport (periplasm)
   H+ [periplasm] + Nitrate [periplasm] -> H+ [cytosol] + Nitrate [cytosol]
   Genes: WP_012142284.1

111. Oxaloacetate transport via proton symport 2 H  periplasm
   2 H+ [periplasm] + Oxaloacetate [periplasm] -> 2 H+ [cytosol] + Oxaloacetate [cytosol]
   Genes: WP_012141134.1

112. Ornithine transport via ABC system (periplasm), EC 3.6.3.21
   ATP [cytosol] + H2O [cytosol] + Ornithine [periplasm] -> ADP [cytosol] + H+ [cytosol] + Ornithine [cytosol] + Phosphate [cytosol]

113. Phosphatidate transport via ABC system (n-C12:0, periplasm)
   ATP [cytosol] + H2O [cytosol] + 1,2-didodecanoyl-sn-glycerol 3-phosphate [cytosol] -> ADP [cytosol] + H+ [cytosol] + Phosphate [cytosol] + 1,2-didodecanoyl-sn-glycerol 3-phosphate [periplasm]
   Genes: WP_012143163.1 or WP_012144032.1

114. Phosphatidate transport via ABC system (n-C14:0, periplasm)
   ATP [cytosol] + H2O [cytosol] + 1,2-ditetradecanoyl-sn-glycerol 3-phosphate [cytosol] -> ADP [cytosol] + H+ [cytosol] + Phosphate [cytosol] + 1,2-ditetradecanoyl-sn-glycerol 3-phosphate [periplasm]
   Genes: WP_012143163.1 or WP_012144032.1

115. Phosphatidate transport via ABC system (n-C14:1, periplasm)
   ATP [cytosol] + H2O [cytosol] + 1,2-ditetradec-7-enoyl-sn-glycerol 3-phosphate [cytosol] -> ADP [cytosol] + H+ [cytosol] + Phosphate [cytosol] + 1,2-ditetradec-7-enoyl-sn-glycerol 3-phosphate [periplasm]
   Genes: WP_012143163.1 or WP_012144032.1

116. Phosphatidate transport via ABC system (n-C16:0, periplasm)
   ATP [cytosol] + H2O [cytosol] + 1,2-dihexadecanoyl-sn-glycerol 3-phosphate [cytosol] -> ADP [cytosol] + H+ [cytosol] + Phosphate [cytosol] + 1,2-dihexadecanoyl-sn-glycerol 3-phosphate [periplasm]
   Genes: WP_012143163.1 or WP_012144032.1

117. Phosphatidate transport via ABC system (n-C16:1, periplasm)
   ATP [cytosol] + H2O [cytosol] + 1,2-dihexadec-9-enoyl-sn-glycerol 3-phosphate [cytosol] -> ADP [cytosol] + H+ [cytosol] + Phosphate [cytosol] + 1,2-dihexadec-9-enoyl-sn-glycerol 3-phosphate [periplasm]
   Genes: WP_012143163.1 or WP_012144032.1

118. Phosphatidate transport via ABC system (n-C18:0, periplasm)
   ATP [cytosol] + H2O [cytosol] + 1,2-dioctadecanoyl-sn-glycerol 3-phosphate [cytosol] -> ADP [cytosol] + H+ [cytosol] + Phosphate [cytosol] + 1,2-dioctadecanoyl-sn-glycerol 3-phosphate [periplasm]
   Genes: WP_012143163.1 or WP_012144032.1

119. Phosphatidate transport via ABC system (n-C18:1, periplasm)
   ATP [cytosol] + H2O [cytosol] + 1,2-dioctadec-11-enoyl-sn-glycerol 3-phosphate [cytosol] -> ADP [cytosol] + H+ [cytosol] + Phosphate [cytosol] + 1,2-dioctadec-11-enoyl-sn-glycerol 3-phosphate [periplasm]
   Genes: WP_012143163.1 or WP_012144032.1

120. Phenylacetaldehyde reversible transport via proton symport (periplasm)
   H+ [periplasm] + Phenylacetaldehyde [periplasm] <-> H+ [cytosol] + Phenylacetaldehyde [cytosol]

121. Phenylacetic acid transport via sodium symport MSF
   Sodium [periplasm] + Phenylacetic acid [periplasm] <-> Sodium [cytosol] + Phenylacetic acid [cytosol]

122. Phosphatidylethanolamine transport via ABC system (n-C12:0, periplasm)
   ATP [cytosol] + H2O [cytosol] + Phosphatidylethanolamine (didodecanoyl, n-C12:0) [cytosol] -> ADP [cytosol] + H+ [cytosol] + Phosphate [cytosol] + Phosphatidylethanolamine (didodecanoyl, n-C12:0) [periplasm]
   Genes: WP_012143163.1 or WP_012144032.1 or WP_012144473.1

123. Phosphatidylethanolamine transport via ABC system (n-C14:0, periplasm)
   ATP [cytosol] + H2O [cytosol] + Phosphatidylethanolamine (ditetradecanoyl, n-C14:0) [cytosol] -> ADP [cytosol] + H+ [cytosol] + Phosphate [cytosol] + Phosphatidylethanolamine (ditetradecanoyl, n-C14:0) [periplasm]
   Genes: WP_012143163.1 or WP_012144032.1

124. Phosphatidylethanolamine transport via ABC system (n-C14:1, periplasm)
   ATP [cytosol] + H2O [cytosol] + Phosphatidylethanolamine (ditetradec-7-enoyl, n-C14:1) [cytosol] -> ADP [cytosol] + H+ [cytosol] + Phosphate [cytosol] + Phosphatidylethanolamine (ditetradec-7-enoyl, n-C14:1) [periplasm]
   Genes: WP_012143163.1 or WP_012144032.1

125. Phosphatidylethanolamine transport via ABC system (n-C16:0, periplasm)
   ATP [cytosol] + H2O [cytosol] + Phosphatidylethanolamine (dihexadecanoyl, n-C16:0) [cytosol] -> ADP [cytosol] + H+ [cytosol] + Phosphate [cytosol] + Phosphatidylethanolamine (dihexadecanoyl, n-C16:0) [periplasm]
   Genes: WP_012143163.1 or WP_012144032.1 or WP_012144473.1

126. Phosphatidylethanolamine transport via ABC system (n-C16:1, periplasm)
   ATP [cytosol] + H2O [cytosol] + Phosphatidylethanolamine (dihexadec-9enoyl, n-C16:1) [cytosol] -> ADP [cytosol] + H+ [cytosol] + Phosphate [cytosol] + Phosphatidylethanolamine (dihexadec-9enoyl, n-C16:1) [periplasm]
   Genes: WP_012143163.1 or WP_012144032.1 or WP_012144473.1

127. Phosphatidylethanolamine transport via ABC system (n-C18:0, periplasm)
   ATP [cytosol] + H2O [cytosol] + Phosphatidylethanolamine (dioctadecanoyl, n-C18:0) [cytosol] -> ADP [cytosol] + H+ [cytosol] + Phosphate [cytosol] + Phosphatidylethanolamine (dioctadecanoyl, n-C18:0) [periplasm]
   Genes: WP_012143163.1 or WP_012144032.1 or WP_012144473.1

128. Phosphatidylethanolamine transport via ABC system (n-C18:1, periplasm)
   ATP [cytosol] + H2O [cytosol] + Phosphatidylethanolamine (dioctadec-11-enoyl, n-C18:1) [cytosol] -> ADP [cytosol] + H+ [cytosol] + Phosphate [cytosol] + Phosphatidylethanolamine (dioctadec-11-enoyl, n-C18:1) [periplasm]
   Genes: WP_012143163.1 or WP_012144032.1 or WP_012144473.1

129. Phosphatidylglycerol transport via ABC system (n-C12:0, periplasm)
   ATP [cytosol] + H2O [cytosol] + Phosphatidylglycerol (didodecanoyl, n-C12:0) [cytosol] -> ADP [cytosol] + H+ [cytosol] + Phosphate [cytosol] + Phosphatidylglycerol (didodecanoyl, n-C12:0) [periplasm]
   Genes: WP_012143163.1 or WP_012144032.1

130. Phosphatidylglycerol transport via ABC system (n-C14:0, periplasm)
   ATP [cytosol] + H2O [cytosol] + Phosphatidylglycerol (ditetradecanoyl, n-C14:0) [cytosol] -> ADP [cytosol] + H+ [cytosol] + Phosphate [cytosol] + Phosphatidylglycerol (ditetradecanoyl, n-C14:0) [periplasm]
   Genes: WP_012143163.1 or WP_012144032.1

131. Phosphatidylglycerol transport via ABC system (n-C14:1, periplasm)
   ATP [cytosol] + H2O [cytosol] + Phosphatidylglycerol (ditetradec-7-enoyl, n-C14:1) [cytosol] -> ADP [cytosol] + H+ [cytosol] + Phosphate [cytosol] + Phosphatidylglycerol (ditetradec-7-enoyl, n-C14:1) [periplasm]
   Genes: WP_012143163.1 or WP_012144032.1

132. Phosphatidylglycerol transport via ABC system (n-C16:0, periplasm)
   ATP [cytosol] + H2O [cytosol] + Phosphatidylglycerol (dihexadecanoyl, n-C16:0) [cytosol] -> ADP [cytosol] + H+ [cytosol] + Phosphate [cytosol] + Phosphatidylglycerol (dihexadecanoyl, n-C16:0) [periplasm]
   Genes: WP_012143163.1 or WP_012144032.1

133. Phosphatidylglycerol transport via ABC system (n-C16:1, periplasm)
   ATP [cytosol] + H2O [cytosol] + Phosphatidylglycerol (dihexadec-9-enoyl, n-C16:1) [cytosol] -> ADP [cytosol] + H+ [cytosol] + Phosphate [cytosol] + Phosphatidylglycerol (dihexadec-9-enoyl, n-C16:1) [periplasm]
   Genes: WP_012143163.1 or WP_012144032.1

134. Phosphatidylglycerol transport via ABC system (n-C18:0, periplasm)
   ATP [cytosol] + H2O [cytosol] + Phosphatidylglycerol (dioctadecanoyl, n-C18:0) [cytosol] -> ADP [cytosol] + H+ [cytosol] + Phosphate [cytosol] + Phosphatidylglycerol (dioctadecanoyl, n-C18:0) [periplasm]
   Genes: WP_012143163.1 or WP_012144032.1

135. Phosphatidylglycerol transport via ABC system (n-C18:1, periplasm)
   ATP [cytosol] + H2O [cytosol] + Phosphatidylglycerol (dioctadec-11-enoyl, n-C18:1) [cytosol] -> ADP [cytosol] + H+ [cytosol] + Phosphate [cytosol] + Phosphatidylglycerol (dioctadec-11-enoyl, n-C18:1) [periplasm]
   Genes: WP_012143163.1 or WP_012144032.1

136. Phosphatidylglycerophosphate transport via ABC system (n-C12:0, periplasm)
   ATP [cytosol] + H2O [cytosol] + Phosphatidylglycerophosphate (didodecanoyl, n-C12:0) [cytosol] -> ADP [cytosol] + H+ [cytosol] + Phosphate [cytosol] + Phosphatidylglycerophosphate (didodecanoyl, n-C12:0) [periplasm]
   Genes: WP_012143163.1 or WP_012144032.1 or WP_012144473.1

137. Phosphatidylglycerophosphate transport via ABC system (n-C14:0, periplasm)
   ATP [cytosol] + H2O [cytosol] + Phosphatidylglycerophosphate (ditetradecanoyl, n-C14:0) [cytosol] -> ADP [cytosol] + H+ [cytosol] + Phosphate [cytosol] + Phosphatidylglycerophosphate (ditetradecanoyl, n-C14:0) [periplasm]
   Genes: WP_012143163.1 or WP_012144032.1

138. Phosphatidylglycerophosphate transport via ABC system (n-C14:1, periplasm)
   ATP [cytosol] + H2O [cytosol] + Phosphatidylglycerophosphate (ditetradec-7-enoyl, n-C14:1) [cytosol] -> ADP [cytosol] + H+ [cytosol] + Phosphate [cytosol] + Phosphatidylglycerophosphate (ditetradec-7-enoyl, n-C14:1) [periplasm]
   Genes: WP_012143163.1 or WP_012144032.1

139. Phosphatidylglycerophosphate transport via ABC system (n-C16:0, periplasm)
   ATP [cytosol] + H2O [cytosol] + Phosphatidylglycerophosphate (dihexadecanoyl, n-C16:0) [cytosol] -> ADP [cytosol] + H+ [cytosol] + Phosphate [cytosol] + Phosphatidylglycerophosphate (dihexadecanoyl, n-C16:0) [periplasm]
   Genes: WP_012143163.1 or WP_012144032.1 or WP_012144473.1

140. Phosphatidylglycerophosphate transport via ABC system (n-C16:1, periplasm)
   ATP [cytosol] + H2O [cytosol] + Phosphatidylglycerophosphate (dihexadec-9-enoyl, n-C16:1) [cytosol] -> ADP [cytosol] + H+ [cytosol] + Phosphate [cytosol] + Phosphatidylglycerophosphate (dihexadec-9-enoyl, n-C16:1) [periplasm]
   Genes: WP_012143163.1 or WP_012144032.1 or WP_012144473.1

141. Phosphatidylglycerophosphate transport via ABC system (n-C18:0, periplasm)
   ATP [cytosol] + H2O [cytosol] + Phosphatidylglycerophosphate (dioctadecanoyl, n-C18:0) [cytosol] -> ADP [cytosol] + H+ [cytosol] + Phosphate [cytosol] + Phosphatidylglycerophosphate (dioctadecanoyl, n-C18:0) [periplasm]
   Genes: WP_012143163.1 or WP_012144032.1 or WP_012144473.1

142. Phosphatidylglycerophosphate transport via ABC system (n-C18:1, periplasm)
   ATP [cytosol] + H2O [cytosol] + Phosphatidylglycerophosphate (dioctadec-11-enoyl, n-C18:1) [cytosol] -> ADP [cytosol] + H+ [cytosol] + Phosphate [cytosol] + Phosphatidylglycerophosphate (dioctadec-11-enoyl, n-C18:1) [periplasm]
   Genes: WP_012143163.1 or WP_012144032.1 or WP_012144473.1

143. Pantothenate sodium symporter (periplasm)
   Sodium [periplasm] + (R)-Pantothenate [periplasm] -> Sodium [cytosol] + (R)-Pantothenate [cytosol]
   Genes: WP_012142061.1

144. H+/Propionate symporter (periplasm)
   H+ [periplasm] + Propionate (n-C3:0) [periplasm] -> H+ [cytosol] + Propionate (n-C3:0) [cytosol]
   Genes: WP_012142093.1

145. Na+/Propionate symporter (periplasm)
   Sodium [periplasm] + Propionate (n-C3:0) [periplasm] -> Sodium [cytosol] + Propionate (n-C3:0) [cytosol]
   Genes: WP_012141966.1 or WP_012142093.1

146. 3-phenylpropionate transport via proton symport, reversible (periplasm)
   H+ [periplasm] + Phenylpropanoate [periplasm] <-> H+ [cytosol] + Phenylpropanoate [cytosol]
   Genes: WP_012004156.1

147. L-Prolinylglycine (Pro-Gly) transport via ABC system (periplasm)
   ATP [cytosol] + H2O [cytosol] + L-Prolinylglycine [periplasm] -> ADP [cytosol] + H+ [cytosol] + Phosphate [cytosol] + L-Prolinylglycine [cytosol]
   Genes: WP_012141895.1 and WP_012141897.1 and WP_012141898.1 and WP_012142025.1 and WP_041421596.1

148. Na+/Proline-L symporter (periplasm)
   Sodium [periplasm] + L-Proline [periplasm] -> Sodium [cytosol] + L-Proline [cytosol]
   Genes: WP_012141966.1

149. Putrescine transport via ABC system (periplasm), EC 3.6.3.31
   ATP [cytosol] + H2O [cytosol] + Putrescine [periplasm] -> ADP [cytosol] + H+ [cytosol] + Phosphate [cytosol] + Putrescine [cytosol]
   Genes: WP_012142491.1 or (WP_012140935.1 and WP_012141408.1 and WP_012141410.1 and WP_012141411.1) or (WP_012140935.1 and WP_012141410.1 and WP_012141411.1 and WP_012142750.1) or (WP_012141391.1 and WP_012141410.1 and WP_012141411.1 and WP_041421557.1) or (WP_012141408.1 and WP_012141410.1 and WP_012141411.1 and WP_041421557.1) or (WP_012141410.1 and WP_012141411.1 and WP_012142491.1 and WP_012142750.1)

150. Pyruvate transport via sodium symport
   Sodium [periplasm] + Pyruvate [periplasm] -> Sodium [cytosol] + Pyruvate [cytosol]
   Genes: WP_012142093.1

151. Salmochelin S4 transport via ABC system periplasm
   ATP [cytosol] + H2O [cytosol] + Salmochelin-S4 [cytosol] -> ADP [cytosol] + H+ [cytosol] + Phosphate [cytosol] + Salmochelin-S4 [periplasm]
   Genes: WP_012144473.1

152. L-serine reversible transport via proton symport (periplasm)
   H+ [periplasm] + L-Serine [periplasm] <-> H+ [cytosol] + L-Serine [cytosol]
   Genes: WP_012141205.1

153. L-serine via sodium symport (periplasm)
   Sodium [periplasm] + L-Serine [periplasm] -> Sodium [cytosol] + L-Serine [cytosol]
   Genes: WP_041422207.1

154. D-tartrate transport via proton symport (3 H) (periplasm)
   3 H+ [periplasm] + D-tartrate [periplasm] -> 3 H+ [cytosol] + D-tartrate [cytosol]

155. Taurine transport via ABC system (periplasm), EC 3.6.3.36
   ATP [cytosol] + H2O [cytosol] + Taurine [periplasm] -> ADP [cytosol] + H+ [cytosol] + Phosphate [cytosol] + Taurine [cytosol]

156. Toluene transport in via proton symport
   H+ [periplasm] + Toluene [periplasm] -> H+ [cytosol] + Toluene [cytosol]

157. L-tryptophan reversible transport via proton symport (periplasm)
   H+ [periplasm] + L-Tryptophan [periplasm] <-> H+ [cytosol] + L-Tryptophan [cytosol]
   Genes: WP_012004341.1

158. L-tyrosine reversible transport via proton symport (periplasm)
   H+ [periplasm] + L-Tyrosine [periplasm] <-> H+ [cytosol] + L-Tyrosine [cytosol]
   Genes: WP_012140861.1

159. Urea transport via facilitate diffusion (periplasm)
   Urea [periplasm] <-> Urea [cytosol]

160. L-valine reversible transport via proton symport (periplasm)
   H+ [periplasm] + L-Valine [periplasm] <-> H+ [cytosol] + L-Valine [cytosol]
   Genes: WP_041421973.1

161. Xanthine transport in via proton symport (periplasm)
   H+ [periplasm] + Xanthine [periplasm] -> H+ [cytosol] + Xanthine [cytosol]

162. D-xylose transport in via proton symport (periplasm)
   H+ [periplasm] + D-Xylose [periplasm] -> H+ [cytosol] + D-Xylose [cytosol]
   Genes: WP_012143568.1

163. L-arabinose transport via ABC system (periplasm), EC 3.6.3.17
   ATP [cytosol] + H2O [cytosol] + L-Arabinose [periplasm] -> ADP [cytosol] + L-Arabinose [cytosol] + H+ [cytosol] + Phosphate [cytosol]

164. L-arabinose transport via proton antiport (periplasm)
   L-Arabinose [cytosol] + H+ [periplasm] -> H+ [cytosol] + L-Arabinose [periplasm]
   Genes: WP_012141016.1

165. L-arginine transport via ABC system (periplasm), EC 3.6.3.21
   ATP [cytosol] + H2O [cytosol] + L-Arginine [periplasm] -> ADP [cytosol] + L-Arginine [cytosol] + H+ [cytosol] + Phosphate [cytosol]

166. L-arginine transport out via proton antiport (cytoplasm to periplasm)
   L-Arginine [cytosol] + H+ [periplasm] -> H+ [cytosol] + L-Arginine [periplasm]
   Genes: WP_012142777.1

167. Arsenate reversible transport via symport (periplasm)
   H+ [periplasm] + Arsenate [periplasm] <-> Arsenate [cytosol] + H+ [cytosol]

168. Arsenate transporter via sodium antiport (periplasm)
   Arsenate [cytosol] + Sodium [periplasm] -> Sodium [cytosol] + Arsenate [periplasm]
   Genes: WP_012140924.1

169. D-carnitine outward transport (H+ antiport)
   D-Carnitine [periplasm] + H+ [periplasm] <-> D-Carnitine [cytosol] + H+ [cytosol]

170. L-carnitine/D-carnitine antiporter (periplasm)
   D-Carnitine [cytosol] + L-Carnitine [periplasm] -> L-Carnitine [cytosol] + D-Carnitine [periplasm]
   Genes: WP_012143563.1

171. D-arabinose transport via proton symport (periplasm)
   H+ [periplasm] + D Arabinose [periplasm] -> H+ [cytosol] + D Arabinose [cytosol]
   Genes: WP_012141356.1

172. D-arabinose transport via proton antiport (periplasm)
   H+ [periplasm] + D Arabinose [cytosol] -> H+ [cytosol] + D Arabinose [periplasm]
   Genes: WP_012141016.1

173. Formate transport via proton symport (uptake only, periplasm)
   Formate [periplasm] + H+ [periplasm] -> Formate [cytosol] + H+ [cytosol]
   Genes: WP_012142057.1

174. Formate transport via diffusion (cytoplasm to periplasm)
   Formate [cytosol] -> Formate [periplasm]
   Genes: WP_012142057.1

175. Oxalate:Formate antiporter (periplasm)
   Formate [cytosol] + Oxalate [periplasm] <-> Oxalate [cytosol] + Formate [periplasm]

176. Indole transport via proton symport, irreversible (periplasm)
   H+ [cytosol] + Indole [cytosol] -> H+ [periplasm] + Indole [periplasm]
   Genes: WP_012004291.1 or WP_012140802.1 or (WP_012004291.1 and WP_012004292.1) or (WP_012004291.1 and WP_012004292.1 and WP_012141121.1)

177. Indole transport via proton symport, reversible (periplasm)
   H+ [periplasm] + Indole [periplasm] <-> H+ [cytosol] + Indole [cytosol]
   Genes: WP_012004341.1

178. L-threonine efflux transport via proton antiport (periplasm)
   L-Threonine [cytosol] + H+ [periplasm] -> H+ [cytosol] + L-Threonine [periplasm]
   Genes: WP_012141134.1 or WP_012142147.1

179. L-threonine  via sodium symport (periplasm)
   Sodium [periplasm] + L-Threonine [periplasm] -> Sodium [cytosol] + L-Threonine [cytosol]
   Genes: WP_041422207.1

Genes: WP_012144777.1, WP_012142758.1, WP_012142760.1, WP_012143501.1, WP_012142759.1, WP_012141840.1, WP_012142093.1, WP_012143751.1, WP_012141895.1, WP_012141897.1, WP_012141898.1, WP_012142025.1, WP_041421596.1, WP_012141534.1, WP_012141016.1, WP_012142777.1, WP_012140924.1, WP_012143039.1, WP_012141209.1, WP_041421591.1, WP_012143563.1, WP_012143139.1, WP_012142240.1, WP_012144182.1, WP_012144183.1, WP_012141356.1, WP_012141145.1, WP_012144473.1, WP_012142057.1, WP_041422003.1, WP_012143909.1, WP_012143115.1, WP_012141702.1, WP_012144715.1, WP_012141134.1, WP_012143026.1, WP_012144770.1, WP_041421973.1, WP_012004291.1, WP_012140802.1, WP_012004292.1, WP_012141121.1, WP_012004341.1, WP_012144353.1, WP_012143163.1, WP_012144032.1, WP_012141452.1, WP_012143368.1, WP_012144265.1, WP_012143087.1, WP_012142284.1, WP_012142061.1, WP_012141966.1, WP_012004156.1, WP_012142491.1, WP_012140935.1, WP_012141408.1, WP_012141410.1, WP_012141411.1, WP_012142750.1, WP_012141391.1, WP_041421557.1, WP_012141205.1, WP_041422207.1, WP_012142147.1, WP_012140861.1, WP_012143568.1